# Cobalamin transport and metabolism - Mycobacterium stomatepiae
KEGG pathway msto04980
Organism: Mycobacterium stomatepiae (Prokaryotes > Bacteria > Actinomycetota > Mycobacterium)
Genes are placed on KEGG's reference pathway by orthology. The organism may not use every step.
Class: Organismal Systems > Digestive system

Interactions and regulation (reference wiring, genes placed by orthology):
- Key: -> activation, -| inhibition, => induced expression, =| repressed expression, --- binding, -+- dissociation, ..> indirect effect, -/- lost interaction, ... state change.
- MSTO_54330 [MMAB] -> Cob(II)alamin (binding/association)
- Cobamide coenzyme -> mutB/mutA

Genes:
- MSTO_02780: 5-methyltetrahydrofolate--homocysteine methyltransferase [K00548; EC 2.1.1.13]
- MSTO_54330: cob(I)alamin adenosyltransferase [K00798; EC 2.5.1.17]
- mutB (MSTO_12130): putative methylmalonyl-CoA mutase large subunit [K01847; EC 5.4.99.2]
- mutA (MSTO_12140): putative methylmalonyl-CoA mutase small subunit [K01847; EC 5.4.99.2]
